Molybdopterin biosynthesis in Hyphomonas jannaschiana VP2

Class: Cofactor biosynthesis. Proteins placed by automatic annotation (unreviewed entries).

Member: molybdopterin synthase (EC 2.8.1.12). Genes: HJA_06367 (A0A059FGV2), HJA_03851 (A0A059FIG6)
  2 [molybdopterin-synthase sulfur-carrier protein]-C-terminal-Gly-aminoethanethioate + cyclic pyranopterin phosphate + H2O = molybdopterin + 2 [molybdopterin-synthase sulfur-carrier protein]-C-terminal Gly-Gly + 2 H(+) [RHEA:26333]
Member: molybdopterin molybdotransferase (EC 2.10.1.1). Genes: HJA_06352 (A0A059FH34), HJA_03866 (A0A059FI66)
  adenylyl-molybdopterin + molybdate = Mo-molybdopterin + AMP + H(+) [RHEA:35047]
Member: GTP 3',8-cyclase (EC 4.1.99.22). Genes: moaA (HJA_06377, A0A059FH39)
  GTP + AH2 + S-adenosyl-L-methionine = (8S)-3',8-cyclo-7,8-dihydroguanosine 5'-triphosphate + 5'-deoxyadenosine + L-methionine + A + H(+) [RHEA:49576]
Member: cyclic pyranopterin monophosphate synthase (EC 4.6.1.17). Genes: moaC (HJA_06357, A0A059FGW5), HJA_03861 (A0A059FIL4)
  (8S)-3',8-cyclo-7,8-dihydroguanosine 5'-triphosphate = cyclic pyranopterin phosphate + diphosphate [RHEA:49580]
Other members. Genes: HJA_06362 (A0A059FH68), HJA_03856 (A0A059FI93)
